Lipopolysaccharide Biosynthesis / Recycling in Lentimicrobium saccharophilum TBC1
Subsystem of EMBL GEMs Lentimicrobium saccharophilum TBC1, a genome-scale metabolic model of Lentimicrobium saccharophilum TBC1. It holds 39 reactions and 26 genes.
The model file names no subsystems; reactions are grouped by the subsystem or pathway that their identifiers have in BiGG, VMH, KEGG or MetaCyc, so a group may be only a fragment of its pathway.

1. 3-deoxy -D-manno-octulosonic -acid 8-phosphate synthase (KDOPS), EC 2.5.1.55
   D-Arabinose 5-phosphate + H2O + Phosphoenolpyruvate → 3-Deoxy-D-manno-octulosonate 8-phosphate + Phosphate  (cytosol)
   Genes: WP_062043545.1

2. 3-deoxy-manno-octulosonate-8-phosphatase (KDOPP), EC 3.1.3.45
   H2O + 3-Deoxy-D-manno-octulosonate 8-phosphate → 3-Deoxy-D-manno-2-octulosonate + Phosphate  (cytosol)
   Genes: WP_062039379.1 or WP_062040087.1

3. 3-deoxy-manno-octulosonate cytidylyltransferase (KDOCT2), EC 2.7.7.38
   CTP + 3-Deoxy-D-manno-2-octulosonate → CMP-3-deoxy-D-manno-octulosonate + Diphosphate  (cytosol)
   Genes: WP_062038151.1

4. 3-deoxy-D-manno-octulosonic acid transferase (MOAT), EC 2.4.99.12
   CMP-3-deoxy-D-manno-octulosonate + 2,3,2'3'-Tetrakis(beta-hydroxymyristoyl)-D-glucosaminyl-1,6-beta-D-glucosamine 1,4'-bisphosphate → CMP + H+ + KDO-lipid IV(A)  (cytosol)
   Genes: WP_082189530.1

5. 3-deoxy-D-manno-octulosonic acid transferase (MOAT2), EC 2.4.99.13
   CMP-3-deoxy-D-manno-octulosonate + KDO-lipid IV(A) → CMP + H+ + KDO(2)-lipid IV(A)  (cytosol)
   Genes: WP_082189530.1

6. 3-deoxy-D-manno-octulosonic acid transferase (glucosediaminyl) (MOAT2N)
   CMP-3-deoxy-D-manno-octulosonate + KDO-lipid IV(A) (glucosediaminyl) → CMP + H+ + KDO(2)-lipid IV(A) (glucosediaminyl)  (cytosol)
   Genes: WP_082189530.1

7. Endotoxin Synthesis (lauroyl transferase) (glucosediaminyl) (EDTXS1N)
   Dodecanoyl-ACP (n-C12:0ACP) + KDO(2)-lipid IV(A) (glucosediaminyl) → Acyl carrier protein + KDO(2)-lipid IV(A) with laurate (glucosediaminyl)  (cytosol)

8. UDP-N-acetylglucosamine acyltransferase (UAGAAT), EC 2.3.1.129
   (R)-3-Hydroxytetradecanoyl-[acyl-carrier protein] + UDP-N-acetyl-D-glucosamine ⇌ Acyl carrier protein + UDP-3-O-(3-hydroxytetradecanoyl)-N-acetylglucosamine  (cytosol)
   Genes: WP_062039870.1 or (WP_062039870.1 and WP_062043017.1)

9. UDP-2-N-acetylglucose-2,3-diamine acyltransferase (UAGAATN)
   (R)-3-Hydroxytetradecanoyl-[acyl-carrier protein] + UDP-2-N-acetylglucose-2,3-diamine ⇌ Acyl carrier protein + H+ + UDP-3-N-(3-hydroxytetradecanoyl)-2-N-acetylglucosediamine  (cytosol)
   Genes: WP_062039870.1

10. UDP-3-N-2-N-acetylglucosediamine deacetylase (UHGADAN)
   H2O + UDP-3-N-(3-hydroxytetradecanoyl)-2-N-acetylglucosediamine → Acetate + UDP-3-N-(3-hydroxytetradecanoyl)-glucose-2,3-diamine  (cytosol)

11. UDP-3-N-(3-hydroxymyristoyl)glucosediamine 2-N-acyltransferase (U23GAATN)
   (R)-3-Hydroxytetradecanoyl-[acyl-carrier protein] + UDP-3-N-(3-hydroxytetradecanoyl)-glucose-2,3-diamine → Acyl carrier protein + H+ + UDP-2,3-bis(3-hydroxytetradecanoyl)glucosediamine  (cytosol)
   Genes: WP_062039866.1

12. Lipid A disaccaride synthase (glucosediaminyl) (LPADSSN)
   2,3-Bis(3-hydroxytetradecanoyl)-beta-D-glucosediamine 1-phosphate + UDP-2,3-bis(3-hydroxytetradecanoyl)glucosediamine → H+ + UDP + Lipid A Disaccharide (glucosediaminyl)  (cytosol)
   Genes: WP_062040074.1

13. Tetraacyldisaccharide 4'kinase (glucosediaminyl) (TDSKN)
   ATP + Lipid A Disaccharide (glucosediaminyl) → ADP + H+ + 2,3,2'3'-Tetrakis(beta-hydroxymyristoyl)-D-glucosaminyl-1,6-beta-D-glucosediaminyl 1,4'-bisphosphate  (cytosol)
   Genes: WP_062040798.1

14. 3-deoxy-D-manno-octulosonic acid transferase (glucosediaminyl) (MOATN)
   CMP-3-deoxy-D-manno-octulosonate + 2,3,2'3'-Tetrakis(beta-hydroxymyristoyl)-D-glucosaminyl-1,6-beta-D-glucosediaminyl 1,4'-bisphosphate → CMP + H+ + KDO-lipid IV(A) (glucosediaminyl)  (cytosol)
   Genes: WP_082189530.1

15. UDP-N-2,N-3-di-(3-hydroxyacyl)glucosediamine pyrophosphatase (USHDN)
   H2O + UDP-2,3-bis(3-hydroxytetradecanoyl)glucosediamine → 2 H+ + UMP + 2,3-Bis(3-hydroxytetradecanoyl)-beta-D-glucosediamine 1-phosphate  (cytosol)
   Genes: WP_062040807.1

16. UDP-3-O-acetylglucosamine deacetylase (UHGADA), EC 3.5.1.108
   H2O + UDP-3-O-(3-hydroxytetradecanoyl)-N-acetylglucosamine → Acetate + UDP-3-O-(3-hydroxytetradecanoyl)-D-glucosamine  (cytosol)
   Genes: WP_062039868.1

17. UDP-3-O-(3-hydroxymyristoyl)glucosamine acyltransferase (U23GAAT), EC 2.3.1.191
   (R)-3-Hydroxytetradecanoyl-[acyl-carrier protein] + UDP-3-O-(3-hydroxytetradecanoyl)-D-glucosamine → Acyl carrier protein + H+ + UDP-2,3-bis(3-hydroxytetradecanoyl)glucosamine  (cytosol)
   Genes: WP_062039866.1 or WP_062039876.1

18. Lipid A disaccaride synthase (LPADSS), EC 2.4.1.182
   2,3-Bis(3-hydroxytetradecanoyl)-beta-D-glucosaminyl 1-phosphate + UDP-2,3-bis(3-hydroxytetradecanoyl)glucosamine → H+ + Lipid A Disaccharide + UDP  (cytosol)
   Genes: WP_062040074.1

19. Tetraacyldisaccharide 4'kinase (TDSK), EC 2.7.1.130
   ATP + Lipid A Disaccharide → ADP + H+ + 2,3,2'3'-Tetrakis(beta-hydroxymyristoyl)-D-glucosaminyl-1,6-beta-D-glucosamine 1,4'-bisphosphate  (cytosol)
   Genes: WP_062040798.1

20. UDP-sugar hydrolase (USHD), EC 3.6.1.54
   H2O + UDP-2,3-bis(3-hydroxytetradecanoyl)glucosamine → 2 H+ + 2,3-Bis(3-hydroxytetradecanoyl)-beta-D-glucosaminyl 1-phosphate + UMP  (cytosol)
   Genes: WP_062040807.1

21. Endotoxin Synthesis (myristoyl transferase) (glucosediaminyl) (EDTXS2N)
   Myristoyl-ACP (n-C14:0ACP) + KDO(2)-lipid IV(A) with laurate (glucosediaminyl) → Acyl carrier protein + KDO(2)-lipid (A) (glucosediaminyl)  (cytosol)

22. Heptosyltransferase I (LPS core synthesis) (glucosediaminyl) (HEPT1N)
   ADP-L-glycero-D-manno-heptose + KDO(2)-lipid (A) (glucosediaminyl) → ADP + H+ + Heptosyl-kdo2-lipidA (glucosediaminyl)  (cytosol)

23. Heptosyltransferase II (LPS core synthesis) (glucosediaminyl) (HEPT2N)
   ADP-L-glycero-D-manno-heptose + Heptosyl-kdo2-lipidA (glucosediaminyl) → ADP + H+ + Heptosyl-heptosyl-kdo2-lipidA (glucosediaminyl)  (cytosol)
   Genes: WP_062042091.1

24. Glucosyltransferase (LPS core synthesis) (glucosediamine) (glucosyl-(1->4Hep1)-heptosyl-(1->3)-heptosyl-(1->5)-kdo2-lipidA) (GLCTR4N)
   UDPglucose + Heptosyl-heptosyl-kdo2-lipidA (glucosediaminyl) → H+ + UDP + Glucosyl-heptosyl-heptosyl-kdo2-lipidA (glucosediamine)  (cytosol)
   Genes: WP_062041811.1

25. Heptosyltransferase (LPS core synthesis) (glucosediamine) (heptosyl-(1->3Hep2)-glucosyl-(1->4Hep1)-heptosyl-(1->3)-heptosyl-(1->5)-kdo2-lipidA) (HEPT5N)
   ADP-L-glycero-D-manno-heptose + Glucosyl-heptosyl-heptosyl-kdo2-lipidA (glucosediamine) → ADP + H+ + Heptosyl-glucosyl-heptosyl-heptosyl-kdo2-lipidA (glucosediamine)  (cytosol)

26. Geobacter metallireucens modelified lipid A transport via ABC system (periplasm) (GM2LIPAabcpp)
   ATP [cytosol] + H2O [cytosol] + Heptosyl-glucosyl-heptosyl-heptosyl-kdo2-lipidA (glucosediamine) [cytosol] → ADP [cytosol] + H+ [cytosol] + Phosphate [cytosol] + Heptosyl-glucosyl-heptosyl-heptosyl-kdo2-lipidA (glucosediamine) [periplasm]
   Genes: WP_062041646.1

27. 4-amino-4-deoxy-L-arabinotransferase (LPS lipid A modification, periplasmic face of membrane)) (LA4NTGM2pp)
   Undecaprenyl phosphate-4-amino-4-deoxy-L-arabinose + Heptosyl-glucosyl-heptosyl-heptosyl-kdo2-lipidA (glucosediamine) → Undecaprenyl phosphate + 4-Amino-4-deoxy-L-arabinose modified core oligosaccharide lipid A (G. metallireducens, variant 2)  (periplasm)
   Genes: WP_062038790.1

28. G. metallireducens core lipid A transport via ABC system (periplasm to extracellular) (GM2LIPAabctex)
   ATP [cytosol] + H2O [cytosol] + 4-Amino-4-deoxy-L-arabinose modified core oligosaccharide lipid A (G. metallireducens, variant 2) [periplasm] → ADP [cytosol] + H+ [cytosol] + Phosphate [cytosol] + 4-Amino-4-deoxy-L-arabinose modified core oligosaccharide lipid A (G. metallireducens, variant 2) [extracellular space]

29. Undecaprenyl phosphate transport (cytoplasm to periplasm) (UDCPPtppi)
   Undecaprenyl phosphate [periplasm] → Undecaprenyl phosphate [cytosol]

30. Sedoheptulose 7-phosphate isomerase (S7PI), EC 5.3.1.28
   Sedoheptulose 7-phosphate → D-Glycero-D-manno-heptose 7-phosphate  (cytosol)
   Genes: WP_062043518.1

31. D-glycero-D-manno-heptose 7-phosphate kinase (GMHEPK)
   ATP + D-Glycero-D-manno-heptose 7-phosphate → ADP + D-Glycero-D-manno-heptose 1,7-bisphosphate + H+  (cytosol)
   Genes: WP_062040829.1 or WP_062045454.1 or WP_062045657.1

32. D-glycero-D-manno-heptose 1,7-bisphosphate phosphatase (GMHEPPA)
   D-Glycero-D-manno-heptose 1,7-bisphosphate + H2O → D-Glycero-D-manno-heptose 1-phosphate + Phosphate  (cytosol)
   Genes: WP_062043524.1

33. D-glycero-D-manno-hepose 1-phosphate adenyltransferase (GMHEPAT), EC 2.7.7.70
   ATP + D-Glycero-D-manno-heptose 1-phosphate + H+ → ADP-D-glycero-D-manno-heptose + Diphosphate  (cytosol)
   Genes: WP_062040829.1 or WP_062045454.1 or WP_062045657.1

34. ADP-D-glycero-D-manno-heptose epimerase (AGMHE), EC 5.1.3.20
   ADP-D-glycero-D-manno-heptose → ADP-L-glycero-D-manno-heptose  (cytosol)
   Genes: WP_062044818.1

35. UDP-N-acetylglucosamine 3-dehydrogenase, NAD-dependent (UACGAMDH)
   NAD+ + UDP-N-acetyl-D-glucosamine ⇌ H+ + NADH + UDP-2-acetamido-2-deoxy-alpha-D-ribo-hexopyranos-3-ulose  (cytosol)
   Genes: WP_062039631.1

36. UDP-2-acetamido-2-deoxy-alpha-D-ribo-hexopyranos-3-ulose 3-aminotransferase (UACGAMOAT)
   L-Glutamate + UDP-2-acetamido-2-deoxy-alpha-D-ribo-hexopyranos-3-ulose ⇌ 2-Oxoglutarate + UDP-2-N-acetylglucose-2,3-diamine  (cytosol)
   Genes: WP_062040619.1

37. UDP-4''-ketopentose:UDP-4-amino-4-deoxy-L-arabinose aminotransferase (UDPKAAT), EC 2.6.1.87
   L-Glutamate + UDP-4-keto-pyranose ⇌ 2-Oxoglutarate + Uridine 5''-diphospho-{beta}-4-deoxy-4-amino-L-arabinose  (cytosol)
   Genes: WP_062037947.1

38. UDP-glucuronate C-4'' decarboxylase (UDPGDC), EC 1.1.1.305
   NAD+ + UDP-D-glucuronate → CO2 + NADH + UDP-4-keto-pyranose  (cytosol)

39. Transport (cytoplasm to periplasm) (ULA4Ntppi)
   Undecaprenyl phosphate-4-amino-4-deoxy-L-arabinose [cytosol] → Undecaprenyl phosphate-4-amino-4-deoxy-L-arabinose [periplasm]